Protein lipoylation via endogenous pathway in Parahaliea aestuarii

Class: Protein modification. Proteins placed by automatic annotation (unreviewed entries).

Sub-pathway: protein N(6)-(lipoyl)lysine from octanoyl-[acyl-carrier-protein]
Step 1 of 2: lipoyl(octanoyl) transferase (EC 2.3.1.181). Genes: lipB (FVW59_01610, A0A5C9A4R9)
  octanoyl-[ACP] + L-lysyl-[protein] = N(6)-octanoyl-L-lysyl-[protein] + holo-[ACP] + H(+) [RHEA:17665]
Step 2 of 2: lipoyl synthase (EC 2.8.1.8). Genes: lipA (FVW59_05775, A0A5C8ZXY0)
  [[Fe-S] cluster scaffold protein carrying a second [4Fe-4S](2+) cluster] + N(6)-octanoyl-L-lysyl-[protein] + 2 oxidized [2Fe-2S]-[ferredoxin] + 2 S-adenosyl-L-methionine + 4 H(+) = [[Fe-S] cluster scaffold protein] + N(6)-[(R)-dihydrolipoyl]-L-lysyl-[protein] + 4 Fe(3+) + 2 hydrogen sulfide + 2 5'-deoxyadenosine + 2 L-methionine + 2 reduced [2Fe-2S]-[ferredoxin] [RHEA:16585]
